Valine, leucine and isoleucine degradation - Klebsiella electrica
KEGG pathway ree00280
Organism: Klebsiella electrica (Prokaryotes > Bacteria > Enterobacteria > Klebsiella)
Derived from the reference map by orthology, which does not show that the pathway is active here.
Class: Metabolism > Amino acid metabolism

[Reactions]
  L-Leucine <=> 4-Methyl-2-oxopentanoate. L-Leucine + 2-Oxoglutarate <=> 4-Methyl-2-oxopentanoate + L-Glutamate (R01090, EC 2.6.1.42). Catalysed by branched-chain amino acid aminotransferase: ilvE (electrica_04915).
  Enzyme N6-(dihydrolipoyl)lysine => Enzyme N6-(lipoyl)lysine. Enzyme N6-(dihydrolipoyl)lysine + NAD+ <=> Enzyme N6-(lipoyl)lysine + NADH + H+ (R07618, EC 1.8.1.4). Catalysed by dihydrolipoyl dehydrogenase: lpd (electrica_04074), lpdA (electrica_04217).
  2-Methylbut-2-enoyl-CoA => (2S,3S)-3-Hydroxy-2-methylbutanoyl-CoA. (2S,3S)-3-Hydroxy-2-methylbutanoyl-CoA <=> 2-Methylbut-2-enoyl-CoA + H2O (R04204, EC 4.2.1.17). Catalysed by enoyl-CoA hydratase: paaF (electrica_02714); 3-hydroxyacyl-CoA dehydrogenase / enoyl-CoA hydratase / 3-hydroxybutyryl-CoA epimerase: fadJ (electrica_01417); 3-hydroxyacyl-CoA dehydrogenase / enoyl-CoA hydratase / 3-hydroxybutyryl-CoA epimerase / enoyl-CoA isomerase: fadB (electrica_04849).
  (2S,3S)-3-Hydroxy-2-methylbutanoyl-CoA <=> 2-Methylacetoacetyl-CoA. (2S,3S)-3-Hydroxy-2-methylbutanoyl-CoA + NAD+ <=> 2-Methylacetoacetyl-CoA + NADH + H+ (R04203, EC 1.1.1.35). Catalysed by 3-hydroxyacyl-CoA dehydrogenase / enoyl-CoA hydratase / 3-hydroxybutyryl-CoA epimerase: fadJ; 3-hydroxyacyl-CoA dehydrogenase / enoyl-CoA hydratase / 3-hydroxybutyryl-CoA epimerase / enoyl-CoA isomerase: fadB.
  2-Methylacetoacetyl-CoA => Propanoyl-CoA + Acetyl-CoA. Propanoyl-CoA + Acetyl-CoA <=> CoA + 2-Methylacetoacetyl-CoA (R00927, EC 2.3.1.16). Catalysed by acetyl-CoA acyltransferase: fadI (electrica_01416), fadA (electrica_04850).
  Acetyl-CoA <=> Acetoacetyl-CoA. 2 Acetyl-CoA <=> CoA + Acetoacetyl-CoA (R00238, EC 2.3.1.16, 2.3.1.9). Catalysed by acetyl-CoA C-acetyltransferase: thlA_3 (electrica_00848), thlA_4 (electrica_02177); acetyl-CoA acyltransferase: fadI, fadA.
  2-Methylprop-2-enoyl-CoA => (S)-3-Hydroxyisobutyryl-CoA. 2-Methylprop-2-enoyl-CoA + H2O <=> (S)-3-Hydroxyisobutyryl-CoA (R04224, EC 4.2.1.17). Catalysed by enoyl-CoA hydratase: paaF; 3-hydroxyacyl-CoA dehydrogenase / enoyl-CoA hydratase / 3-hydroxybutyryl-CoA epimerase: fadJ; 3-hydroxyacyl-CoA dehydrogenase / enoyl-CoA hydratase / 3-hydroxybutyryl-CoA epimerase / enoyl-CoA isomerase: fadB.
  (S)-3-Hydroxyisobutyrate <=> (S)-Methylmalonate semialdehyde. (S)-3-Hydroxyisobutyrate + NAD+ <=> (S)-Methylmalonate semialdehyde + NADH + H+ (R05066, EC 1.1.1.31). Catalysed by 3-hydroxyisobutyrate dehydrogenase: garR_2 (electrica_02539).
  3-Methylcrotonyl-CoA <=> 3-Hydroxyisovaleryl-CoA. 3-Hydroxyisovaleryl-CoA <=> 3-Methylcrotonyl-CoA + H2O (R04137, EC 4.2.1.17). Catalysed by enoyl-CoA hydratase: paaF; 3-hydroxyacyl-CoA dehydrogenase / enoyl-CoA hydratase / 3-hydroxybutyryl-CoA epimerase: fadJ; 3-hydroxyacyl-CoA dehydrogenase / enoyl-CoA hydratase / 3-hydroxybutyryl-CoA epimerase / enoyl-CoA isomerase: fadB.
  Acetoacetate <=> Acetoacetyl-CoA. Succinyl-CoA + Acetoacetate <=> Succinate + Acetoacetyl-CoA (R00410, EC 2.8.3.5). Catalysed by 3-oxoacid CoA-transferase subunit A: scoA (electrica_02179); 3-oxoacid CoA-transferase subunit B: scoB (electrica_02178).
  L-Valine <=> 3-Methyl-2-oxobutanoic acid. L-Valine + 2-Oxoglutarate <=> 3-Methyl-2-oxobutanoic acid + L-Glutamate (R01214, EC 2.6.1.42). Catalysed by branched-chain amino acid aminotransferase: ilvE.
  2-Methyl-3-oxopropanoate => Propanoyl-CoA. 2-Methyl-3-oxopropanoate + CoA + NAD+ <=> Propanoyl-CoA + CO2 + NADH + H+ (R00922, EC 1.2.1.27). Catalysed by malonate-semialdehyde dehydrogenase (acetylating) / methylmalonate-semialdehyde dehydrogenase: iolA (electrica_04539).
  L-Isoleucine <=> (S)-3-Methyl-2-oxopentanoic acid. L-Isoleucine + 2-Oxoglutarate <=> (S)-3-Methyl-2-oxopentanoic acid + L-Glutamate (R02199, EC 2.6.1.42). Catalysed by branched-chain amino acid aminotransferase: ilvE.
